One subsystem of Nitrospiraceae bacterium isolate NOB02 (Dengtongchu/Genome-metabolic-model), a genome-scale metabolic model of Nitrospiraceae bacterium: 29 reactions and 22 genes.
The model file names no subsystems; reactions are grouped by the subsystem or pathway that their identifiers have in BiGG, VMH, KEGG or MetaCyc, so a group may be only a fragment of its pathway.

1. 4-aminobutyrate transaminase, EC 2.6.1.19
   4-Aminobutanoate + 2-Oxoglutarate → L-Glutamate + Succinic semialdehyde  (cytosol)
   Genes: MEX5280521_1

2. Acetylornithine transaminase, EC 2.6.1.11
   N2-Acetyl-L-ornithine + 2-Oxoglutarate ⇌ N-Acetyl-L-glutamate 5-semialdehyde + L-Glutamate  (cytosol)
   Genes: MEX5280521_1

3. N-acetyl-g-glutamyl-phosphate reductase, EC 1.2.1.38
   N-Acetyl-L-glutamate 5-semialdehyde + NADP+ + Phosphate ⇌ N-Acetyl-L-glutamyl 5-phosphate + H+ + NADPH  (cytosol)
   Genes: MEX5283850_1

4. Glutamate 5-kinase, EC 2.7.2.11
   ATP + L-Glutamate → ADP + L-Glutamate 5-phosphate  (cytosol)
   Genes: MEX5280675_1

5. Glutamate-5-semialdehyde dehydrogenase, EC 1.2.1.41
   L-Glutamate 5-phosphate + H+ + NADPH → L-Glutamate 5-semialdehyde + NADP+ + Phosphate  (cytosol)
   Genes: MEX5283694_1 or MEX5283887_1

6. Ornithine transaminase, EC 2.6.1.13
   2-Oxoglutarate + Ornithine ⇌ L-Glutamate 5-semialdehyde + L-Glutamate  (cytosol)
   Genes: MEX5280521_1

7. Succinate-semialdehyde dehydrogenase (NAD), EC 1.2.1.16, 1.2.1.24
   H2O + NAD+ + Succinic semialdehyde → 2 H+ + NADH + Succinate  (cytosol)

8. Adenosylmethionine decarboxylase, EC 4.1.1.50
   S-Adenosyl-L-methionine + H+ → S-Adenosylmethioninamine + CO2  (cytosol)

9. Spermidine synthase, EC 2.5.1.16
   S-Adenosylmethioninamine + Putrescine → 5-Methylthioadenosine + H+ + Spermidine  (cytosol)
   Genes: MEX5279964_1

10. Methylthioadenosine nucleosidase, EC 3.2.2.16, 3.2.2.9
   5-Methylthioadenosine + H2O → 5-Methylthio-D-ribose + Adenine  (cytosol)
   Genes: MEX5280350_1

11. 5-methylthioribose kinase, EC 2.7.1.100
   5-Methylthio-D-ribose + ATP → 5-Methylthio-5-deoxy-D-ribose 1-phosphate + ADP + H+  (cytosol)

12. 5-methylthioribose-1-phosphate isomerase, EC 5.3.1.23
   5-Methylthio-5-deoxy-D-ribose 1-phosphate ⇌ 5-Methylthio-5-deoxy-D-ribulose 1-phosphate  (cytosol)
   Genes: MEX5282923_1

13. 5  methylthioadenosine phosphorylase, EC 2.4.2.28
   5-Methylthioadenosine + Phosphate → 5-Methylthio-5-deoxy-D-ribose 1-phosphate + Adenine  (cytosol)
   Genes: MEX5282665_1

14. Aminopeptidase (pro-gly)
   H2O + L-Prolinylglycine → Glycine + L-Proline  (cytosol)
   Genes: MEX5281331_1

15. Proline dehydrogenase, EC 1.5.-.-, 1.5.99.8
   FAD + L-Proline → 1-Pyrroline-5-carboxylate + FADH2 + H+  (cytosol)
   Genes: MEX5281891_1

16. 1-pyrroline-5-carboxylate dehydrogenase, EC 1.2.1.88, 1.5.1.12
   1-Pyrroline-5-carboxylate + 2 H2O + NAD+ → L-Glutamate + H+ + NADH  (cytosol)
   Genes: MEX5281891_1

17. Pyrroline-5-carboxylate reductase, EC 1.5.1.2
   1-Pyrroline-5-carboxylate + 2 H+ + NADPH → NADP+ + L-Proline  (cytosol)
   Genes: MEX5284012_1

18. Pyrroline-5-carboxylate reductase(nadh), EC 1.5.1.2, 1.5.99.8
   1-Pyrroline-5-carboxylate + 2 H+ + NADH → NAD+ + L-Proline  (cytosol)
   Genes: MEX5282047_1 or MEX5284012_1

19. Carbamoyl-phosphate synthase (glutamine-hydrolysing), EC 6.3.5.5
   2 ATP + L-Glutamine + H2O + Bicarbonate → 2 ADP + Carbamoyl phosphate + L-Glutamate + 2 H+ + Phosphate  (cytosol)
   Genes: MEX5281984_1 or MEX5281987_1 or (MEX5281984_1 and MEX5281987_1)

20. Ornithine carbamoyltransferase, EC 2.1.3.3
   Carbamoyl phosphate + Ornithine ⇌ L-Citrulline + H+ + Phosphate  (cytosol)
   Genes: MEX5280520_1

21. Argininosuccinate synthase, EC 6.3.4.5
   L-Aspartate + ATP + L-Citrulline → AMP + N(omega)-(L-Arginino)succinate + H+ + Diphosphate  (cytosol)
   Genes: MEX5280519_1 or MEX5281843_1

22. Argininosuccinate lyase, EC 4.3.2.1
   N(omega)-(L-Arginino)succinate ⇌ L-Arginine + Fumarate  (cytosol)
   Genes: MEX5280518_1

23. Arginine decarboxylase, EC 4.1.1.19
   L-Arginine + H+ → Agmatine + CO2  (cytosol)
   Genes: MEX5281177_1

24. L hydroxyproline reductase  NAD, EC 1.5.1.12, 1.5.1.2
   L 1 Pyrroline 3 hydroxy 5 carboxylate + 2 H+ + NADH → Trans 4 Hydroxy L proline + NAD+  (cytosol)
   Genes: MEX5284012_1

25. L hydroxyproline reductase  NADP, EC 1.5.1.12, 1.5.1.2
   L 1 Pyrroline 3 hydroxy 5 carboxylate + 2 H+ + NADPH ⇌ Trans 4 Hydroxy L proline + NADP+  (cytosol)
   Genes: MEX5284012_1

26. L-1-pyrroline-3-hydroxy-5-carboxylate dehydrogenase, EC 1.2.1.88, 1.5.1.12
   L 1 Pyrroline 3 hydroxy 5 carboxylate + 2 H2O + NAD+ → L erythro 4 Hydroxyglutamate + H+ + NADH  (cytosol)
   Genes: MEX5281891_1

27. Putrescine acetyltransferase, EC 2.3.1.57
   Acetyl-CoA + Putrescine → N Acetylputrescine + CoA + H+  (cytosol)

28. N acetylputrescine oxygen oxireductase  deaminating, EC 1.4.3.4
   N Acetylputrescine + H2O + O2 → Hydrogen peroxide + N4 Acetylaminobutanal + Ammonium  (cytosol)
   Genes: MEX5283701_1

29. N4 AcetylaminobutanalNAD oxidoreductase, EC 1.2.1.3
   H2O + N4 Acetylaminobutanal + NAD+ → 4 Acetamidobutanoate + 2 H+ + NADH  (cytosol)
   Genes: MEX5283520_1

Subsystem: Arginine and proline metabolism